Pathway: Styrene degradation - Altererythrobacter epoxidivorans
KEGG pathway aep00643
Organism: Altererythrobacter epoxidivorans (Prokaryotes > Bacteria > Alphaproteobacteria > Altererythrobacter)
Projected from a reference pathway through KEGG orthologs, so not all of it need apply to this organism.
Class: Metabolism > Xenobiotics biodegradation and metabolism

Reactions:
  4-Maleylacetoacetate <=> 4-Fumarylacetoacetate (R03181, EC 5.2.1.2). Catalysed by maleylacetoacetate isomerase: AMC99_00806.
  4-Fumarylacetoacetate => Fumarate + Acetoacetate. Acetoacetate + Fumarate <=> 4-Fumarylacetoacetate + H2O (R01364, EC 3.7.1.2). Catalysed by fumarylacetoacetate (FAA) hydrolase: AMC99_00805.
  Acrylamide => Acrylic acid. Acrylic acid + Ammonia <=> Acrylamide + H2O (R05551, EC 3.5.1.4). Catalysed by amidase: AMC99_01515, AMC99_02004.
  2-Phenylacetamide => Phenylacetic acid. 2-Phenylacetamide + H2O <=> Phenylacetic acid + Ammonia (R02540, EC 3.5.1.4). Catalysed by amidase: AMC99_01515, AMC99_02004.
